Protein translocation > endoplasmic reticulum > co-translational insertion system > SRP (signal recognition particle) receptor complex
Medicago truncatula, MapMan bin assignment (PLAZA 5.0)

Identifier: 23.3.1.2
Parent bin: Protein translocation > endoplasmic reticulum > co-translational insertion system
Child terms with annotated genes: Protein translocation > endoplasmic reticulum > co-translational insertion system > SRP (signal recognition particle) receptor complex > component SR-alpha (1); Protein translocation > endoplasmic reticulum > co-translational insertion system > SRP (signal recognition particle) receptor complex > component SR-beta (2)

Protein translocation > endoplasmic reticulum > co-translational insertion system > SRP (signal recognition particle) receptor complex > component SR-alpha (1):
- Medtr4g130770

Protein translocation > endoplasmic reticulum > co-translational insertion system > SRP (signal recognition particle) receptor complex > component SR-beta (2):
- Medtr4g071550
- Medtr5g033930
